# Longevity regulating pathway - multiple species - Polyergus mexicanus
KEGG pathway pmec04213
Organism: Polyergus mexicanus (Eukaryotes > Animals > Insects > Hymenoptera)
Genes are placed on KEGG's reference pathway by orthology. The organism may not use every step.
Class: Organismal Systems > Aging

Aging is a complex process of accumulation of molecular, cellular, and organ damage, leading to loss of function and increased vulnerability to disease and death. Despite the complexity of aging, recent work has shown that dietary restriction (DR) and genetic down-regulation of nutrient-sensing pathways, namely IIS (insulin/insulin-like growth factor signalling) and TOR (target-of- rapamycin) can substantially increase healthy life span of laboratory model organisms. These nutrient signaling pathways are conserved in various organisms. In worms, flies, and mammals, DR reduces signalling through IIS/TOR pathways, deactivating the PI3K/Akt/TOR intracellular signalling cascade and consequently activating the antiaging FOXO family transcription factor(s). In yeast, the effects of DR on life- span extension are associated with reduced activities of the TOR/Sch9 and Ras/PKA pathways and require the serine-threonine kinase Rim15 and transcription factors Gis1 and Msn2/4. These transcription factors (FOXO, DAF-16, Gis1, and Msn2/4) transactivate genes involved in resistance to oxidative stress, energy metabolism, DNA damage repair, glucose metabolism, autophagy and protection of proteins by chaperones.

## Interactions and regulation (reference wiring, genes placed by orthology)
Chico activates Pi3k92e/Pi3k21b.
Pi3k92e/Pi3k21b activates Phosphatidylinositol-3,4,5-trisphosphate.
Phosphatidylinositol-3,4,5-trisphosphate activates Akt.
Akt activates Adcy2 group (Adcy2, Ac3, Adcy8, Ac13e, 138936620 [ADCY5]).
Akt inhibits Foxo by phosphorylation.
Akt activates Tor/Raptor/Pras40 by phosphorylation.
Akt indirectly activates Ampkalpha/Alc.
Adcy2 group activates 3',5'-Cyclic AMP.
3',5'-Cyclic AMP activates Pka-c1/138940018 [PKA].
Pka-c1/138940018 [PKA] inhibits Foxo by phosphorylation.
Foxo induces expression of Sod2, Cat and Atg5.
Ampkalpha/Alc inhibits Tor/Raptor/Pras40.
Tor/Raptor/Pras40 activates 138935837 [RPS6KB]/138939167 [RPS6KB] by phosphorylation.
Ras85d activates Pi3k92e/Pi3k21b.
Akt activates Tor/Raptor by phosphorylation.
Foxo induces expression of Sod2 group (Sod2, 138931670 [SOD1], 138931671 [SOD1], 138932248 [SOD1], 138932268 [SOD1]) and Hsc70-4 group (Hsc70-4, 138940040 [HSPA1_6_8], 138941844 [HSPA1_6_8], 138937278 [CRYAB], 138937449 [CRYAB], 138937542 [CRYAB], 138939943 [CRYAB]).
Tor/Raptor activates 138935837 [RPS6KB]/138939167 [RPS6KB] by phosphorylation.
Tor/Raptor inhibits Thor.
Thor induces expression of Sod2 group and Hsc70-4 group.
Sirt1 activates Foxo.
Ampkalpha/Alc inhibits Tor/Raptor.
Hdac1/138945136 [HDAC1_2] indirectly inhibits Sirt1.
Chico activates Pi3k92e.
Pi3k92e activates Phosphatidylinositol-3,4,5-trisphosphate.
138935837 [RPS6KB]/138939167 [RPS6KB] inhibits 138935593 [FOXA2].
138935593 [FOXA2] induces expression of Sod2 and Cat.
Ras85d activates Acxd.
Acxd activates 3',5'-Cyclic AMP.

## Genes
Chico (138932915): (RefSeq) insulin receptor substrate 1 isoform X1 [K16172]
Ras85d (138935351): (RefSeq) ras-like protein 1 [K07827]
Pi3k92e (138933871): (RefSeq) phosphatidylinositol 4,5-bisphosphate 3-kinase catalytic subunit delta isoform [K00922; EC 2.7.1.153]
Pi3k21b (138940004): (RefSeq) uncharacterized protein Pi3k21b [K02649]
Akt (138936812): (RefSeq) RAC-beta serine/threonine-protein kinase B [K04456; EC 2.7.11.1]
Adcy2 (138937686): (RefSeq) adenylate cyclase type 2 isoform X1 [K08042; EC 4.6.1.1]
Ac3 (138934020): (RefSeq) adenylate cyclase 3 [K08043; EC 4.6.1.1]
138936620: adenylate cyclase type 6 isoform X1 [K08045; EC 4.6.1.1]
Adcy8 (138931614): (RefSeq) adenylyl cyclase 78C isoform X1 [K08048; EC 4.6.1.1]
Ac13e (138934436): (RefSeq) adenylate cyclase type 9 [K08049; EC 4.6.1.1]
Pka-c1 (138938408): (RefSeq) cAMP-dependent protein kinase catalytic subunit 1 [K04345; EC 2.7.11.11]
138940018: cAMP-dependent protein kinase catalytic subunit beta [K04345; EC 2.7.11.11]
Foxo (138933140): (RefSeq) forkhead box protein O isoform X1 [K09408]
Sod2 (138938644): (RefSeq) superoxide dismutase 2 [K04564; EC 1.15.1.1]
Cat (138936013): (RefSeq) catalase [K03781; EC 1.11.1.6]
Atg5 (138944242): (RefSeq) autophagy protein 5 isoform X1 [K08339]
Ampkalpha (138932364): (RefSeq) 5'-AMP-activated protein kinase catalytic subunit alpha-2 isoform X1 [K07198; EC 2.7.11.31]
Alc (138940204): (RefSeq) 5'-AMP-activated protein kinase subunit beta-1 [K07199]
Tor (138939035): (RefSeq) serine/threonine-protein kinase mTOR isoform X1 [K07203; EC 2.7.11.1]
Raptor (138933101): (RefSeq) regulatory-associated protein of mTOR isoform X1 [K07204]
Pras40 (138934624): (RefSeq) uncharacterized protein Pras40 [K16184]
138935837: ribosomal protein S6 kinase beta-1 isoform X1 [K04688; EC 2.7.11.1]
138939167: ribosomal protein S6 kinase beta-1 [K04688; EC 2.7.11.1]
Sirt1 (138937084): (RefSeq) NAD-dependent protein deacetylase sirtuin-1 [K11411; EC 2.3.1.286]
138931670: superoxide dismutase [Cu-Zn]-like [K04565; EC 1.15.1.1]
138931671: superoxide dismutase [Cu-Zn]-like [K04565; EC 1.15.1.1]
138932248: uncharacterized protein isoform X1 [K04565; EC 1.15.1.1]
138932268: superoxide dismutase [Cu-Zn]-like [K04565; EC 1.15.1.1]
Thor (138943701): (RefSeq) eukaryotic translation initiation factor 4E-binding protein [K18644]
Hsc70-4 (138936659): (RefSeq) heat shock protein cognate 4 [K03283]
138940040: heat shock 70 kDa protein cognate 4 [K03283]
138941844: heat shock 70 kDa protein cognate 4-like isoform X1 [K03283]
138937278: protein lethal(2)essential for life [K09542]
138937449: protein lethal(2)essential for life-like [K09542]
138937542: protein lethal(2)essential for life-like [K09542]
138939943: protein lethal(2)essential for life [K09542]
Hdac1 (138931947): (RefSeq) histone deacetylase HDAC1 [K06067; EC 3.5.1.98]
138945136: histone deacetylase HDAC1-like isoform X1 [K06067; EC 3.5.1.98]
138935593: silk gland factor 1 [K08035]
Acxd (138932500): (RefSeq) adenylyl cyclase X E [K01768; EC 4.6.1.1]
138943055: mitochondrial disaggregase [K03695]
Snf4agamma (138936287)
138938019
